Lipoprotein biosynthesis (N-acyl transfer) in Thermobispora bispora DSM 43833

Class: Protein modification. Proteins placed by automatic annotation (unreviewed entries).

Member: apolipoprotein N-acyltransferase (EC 2.3.1.269). Genes: lnt (Tbis_1808, D6YBG0)
  N-terminal S-1,2-diacyl-sn-glyceryl-L-cysteinyl-[lipoprotein] + a glycerophospholipid = N-acyl-S-1,2-diacyl-sn-glyceryl-L-cysteinyl-[lipoprotein] + a 2-acyl-sn-glycero-3-phospholipid + H(+) [RHEA:48228]
